Organism: Meiothermus luteus. Proteins placed by automatic annotation (unreviewed entries).

Sub-pathway: alpha-ribazole from 5,6-dimethylbenzimidazole
Step 1 of 2: nicotinate-nucleotide--dimethylbenzimidazole phosphoribosyltransferase (EC 2.4.2.21). Genes: cobT (Mlute_00902, A0A399EVB5)
  5,6-dimethylbenzimidazole + nicotinate beta-D-ribonucleotide = alpha-ribazole 5'-phosphate + nicotinate + H(+) [RHEA:11196]

Pathway: alpha-ribazole biosynthesis (nucleoside biosynthesis) in Meiothermus luteus.
